Valine, leucine, and isoleucine metabolism in Pseudonocardia asaccharolytica DSM 44247 NBRC 16224
Subsystem of EMBL GEMs Pseudonocardia asaccharolytica DSM 44247 NBRC 16224, a genome-scale metabolic model of Pseudonocardia asaccharolytica DSM 44247 NBRC 16224. It holds 15 reactions and 20 genes.
The model file names no subsystems; reactions are grouped by the subsystem or pathway that their identifiers have in BiGG, VMH, KEGG or MetaCyc, so a group may be only a fragment of its pathway.

reaction | equation | compartment | EC | gene rule | PMID
ACLS: Acetolactate synthase | H+ + 2 Pyruvate → (S)-2-Acetolactate + CO2 | cytosol | 2.2.1.6 | WP_028930129.1 or (WP_028931215.1 and WP_028931336.1) or (WP_028931215.1 and WP_051233287.1) | -
KARA1: Ketol-acid reductoisomerase (2,3-dihydroxy-3-methylbutanoate) | (R)-2,3-Dihydroxy-3-methylbutanoate + NADP+ ⇌ (S)-2-Acetolactate + H+ + NADPH | cytosol | 1.1.1.86 | WP_028931214.1 or WP_051232824.1 | -
DHAD1: Dihydroxy-acid dehydratase (2,3-dihydroxy-3-methylbutanoate) | (R)-2,3-Dihydroxy-3-methylbutanoate → 3-Methyl-2-oxobutanoate + H2O | cytosol | 4.2.1.9 | WP_028929007.1 or WP_028931216.1 or WP_051233237.1 or WP_084796180.1 | -
IPPS: 2-isopropylmalate synthase | 3-Methyl-2-oxobutanoate + Acetyl-CoA + H2O → 3-Carboxy-3-hydroxy-4-methylpentanoate + CoA + H+ | cytosol | 2.3.3.13 | WP_028931206.1 or WP_028931405.1 | -
IPPMIb: 2-isopropylmalate hydratase | 2-Isopropylmaleate + H2O ⇌ 3-Carboxy-3-hydroxy-4-methylpentanoate | cytosol | 4.2.1.33 | WP_028931194.1 and WP_028931195.1 | -
VALTA: Valine transaminase | 2-Oxoglutarate + L-Valine ⇌ 3-Methyl-2-oxobutanoate + L-Glutamate | cytosol | 2.6.1.6 | WP_028928530.1 | -
ILETA: Isoleucine transaminase | 2-Oxoglutarate + L-Isoleucine ⇌ (S)-3-Methyl-2-oxopentanoate + L-Glutamate | cytosol | 2.6.1.42 | WP_028928530.1 | -
LEUTA: Leucine transaminase | 2-Oxoglutarate + L-Leucine ⇌ 4-Methyl-2-oxopentanoate + L-Glutamate | cytosol | 2.6.1.67 | WP_028928530.1 | -
IPMD: 3-isopropylmalate dehydrogenase | 3-Carboxy-2-hydroxy-4-methylpentanoate + NAD+ → 3-Carboxy-4-methyl-2-oxopentanoate + H+ + NADH | cytosol | 1.1.1.85 | WP_028931210.1 | -
OMCDC: 2-Oxo-4-methyl-3-carboxypentanoate decarboxylation | 3-Carboxy-4-methyl-2-oxopentanoate + H+ → 4-Methyl-2-oxopentanoate + CO2 | cytosol | 1.1.1.85 | none (spontaneous) | -
IPPMIa: 3-isopropylmalate dehydratase | 3-Carboxy-2-hydroxy-4-methylpentanoate ⇌ 2-Isopropylmaleate + H2O | cytosol | 4.2.1.33 | WP_028931194.1 and WP_028931195.1 | -
THRD_L: L-threonine deaminase | L-Threonine → 2-Oxobutanoate + Ammonium | cytosol | 4.3.1.19 | WP_028930401.1 or WP_028932102.1 or WP_051232265.1 | -
ACHBS: 2-aceto-2-hydroxybutanoate synthase | 2-Oxobutanoate + H+ + Pyruvate → (S)-2-Aceto-2-hydroxybutanoate + CO2 | cytosol | 2.2.1.6 | WP_028930129.1 | -
KARA2: Ketol-acid reductoisomerase (2-Acetolactate) | (S)-2-Aceto-2-hydroxybutanoate + H+ + NADPH ⇌ (R)-2,3-Dihydroxy-3-methylpentanoate + NADP+ | cytosol | 1.1.1.86 | WP_028931214.1 or WP_051232824.1 or WP_051233448.1 | -
DHAD2: Dihydroxy-acid dehydratase (2,3-dihydroxy-3-methylpentanoate) | (R)-2,3-Dihydroxy-3-methylpentanoate → (S)-3-Methyl-2-oxopentanoate + H2O | cytosol | 4.2.1.9 | WP_028929007.1 or WP_028931216.1 or WP_084796180.1 | -